Histidine metabolism in Marinobacter daepoensis DSM 16072
Subsystem of EMBL GEMs Marinobacter daepoensis DSM 16072, a genome-scale metabolic model of Marinobacter daepoensis DSM 16072. It holds 11 reactions and 11 genes.
The model file names no subsystems; reactions are grouped by the subsystem or pathway that their identifiers have in BiGG, VMH, KEGG or MetaCyc, so a group may be only a fragment of its pathway.

1. Allantoate amidinohydrolase  reversible, EC 3.5.3.4
   Allantoate + H2O ⇌ (-)-Ureidoglycolate + Urea  (cytosol)

2. Phosphoribosylpyrophosphate synthetase, EC 2.7.6.1
   ATP + Alpha-D-Ribose 5-phosphate ⇌ AMP + H+ + 5-Phospho-alpha-D-ribose 1-diphosphate  (cytosol)
   Genes: WP_011785828.1

3. ATP phosphoribosyltransferase, EC 2.4.2.17
   ATP + 5-Phospho-alpha-D-ribose 1-diphosphate → Diphosphate + 1-(5-Phosphoribosyl)-ATP  (cytosol)
   Genes: WP_029652865.1

4. Phosphoribosyl-ATP pyrophosphatase, EC 3.6.1.31
   H2O + 1-(5-Phosphoribosyl)-ATP → H+ + Diphosphate + 1-(5-Phosphoribosyl)-AMP  (cytosol)
   Genes: WP_029654777.1

5. Phosphoribosyl-AMP cyclohydrolase, EC 3.5.4.19
   H2O + 1-(5-Phosphoribosyl)-AMP → 1-(5-Phosphoribosyl)-5-[(5-phosphoribosylamino)methylideneamino]imidazole-4-carboxamide  (cytosol)
   Genes: WP_029654778.1

6. 1-(5-phosphoribosyl)-5-[(5-phosphoribosylamino)methylideneamino)imidazole-4-carboxamide isomerase, EC 5.3.1.16
   1-(5-Phosphoribosyl)-5-[(5-phosphoribosylamino)methylideneamino]imidazole-4-carboxamide ⇌ 5-[(5-phospho-1-deoxyribulos-1-ylamino)methylideneamino]-1-(5-phosphoribosyl)imidazole-4-carboxamide  (cytosol)
   Genes: WP_029652407.1

7. Imidazole-glycerol-3-phosphate synthase, EC 4.1.3.-
   L-Glutamine + 5-[(5-phospho-1-deoxyribulos-1-ylamino)methylideneamino]-1-(5-phosphoribosyl)imidazole-4-carboxamide → 5-Amino-1-(5-Phospho-D-ribosyl)imidazole-4-carboxamide + D-erythro-1-(Imidazol-4-yl)glycerol 3-phosphate + L-Glutamate + H+  (cytosol)
   Genes: WP_029652406.1 and WP_029652408.1

8. Imidazoleglycerol-phosphate dehydratase, EC 4.2.1.19
   D-erythro-1-(Imidazol-4-yl)glycerol 3-phosphate → H2O + 3-(Imidazol-4-yl)-2-oxopropyl phosphate  (cytosol)
   Genes: WP_029652405.1

9. Histidinol-phosphate transaminase, EC 2.6.1.9
   L-Glutamate + 3-(Imidazol-4-yl)-2-oxopropyl phosphate → 2-Oxoglutarate + L-Histidinol phosphate  (cytosol)
   Genes: WP_029652867.1

10. Histidinol-phosphatase, EC 3.1.3.15
   H2O + L-Histidinol phosphate → L-Histidinol + Phosphate  (cytosol)
   Genes: WP_029654701.1

11. Histidinol dehydrogenase, EC 1.1.1.23
   H2O + L-Histidinol + 2 NAD+ → 3 H+ + L-Histidine + 2 NADH  (cytosol)
   Genes: WP_029652866.1